Tricarboxylic acid cycle in Bradyrhizobium frederickii

Class: Carbohydrate metabolism. Proteins placed by automatic annotation (unreviewed entries).

Sub-pathway: isocitrate from oxaloacetate
Step 1 of 2: citrate synthase (unknown stereospecificity) (EC 2.3.3.16); citrate (Si)-synthase (EC 2.3.3.1). Genes: E4K66_36435 (A0A4Y9KSH2), gltA (E4K66_28130, A0A4Y9KX18)
  oxaloacetate + acetyl-CoA + H2O = citrate + CoA + H(+) [RHEA:16845]
Step 2 of 2: aconitate hydratase (EC 4.2.1.3); 2-methylisocitrate dehydratase (EC 4.2.1.99). Genes: acnA (E4K66_33195, A0A4Y9KW63)
  citrate = D-threo-isocitrate [RHEA:10336]
  (2S,3R)-3-hydroxybutane-1,2,3-tricarboxylate = 2-methyl-cis-aconitate + H2O [RHEA:17941]

Sub-pathway: succinate from succinyl-CoA (ligase route)
Step 1 of 1: succinate--CoA ligase (ADP-forming) (EC 6.2.1.5); succinate--CoA ligase (GDP-forming) (EC 6.2.1.4). Genes: sucD (E4K66_33275, A0A4Y9KU73)
  succinate + ATP + CoA = succinyl-CoA + ADP + phosphate [RHEA:17661]
  GTP + succinate + CoA = succinyl-CoA + GDP + phosphate [RHEA:22120]
Step 1 of 1: succinate--CoA ligase (ADP-forming) (EC 6.2.1.5); succinate--CoA ligase (GDP-forming) (EC 6.2.1.4); malate--CoA ligase (EC 6.2.1.9). Genes: sucC (E4K66_33265, A0A4Y9KUG4)
  succinate + ATP + CoA = succinyl-CoA + ADP + phosphate [RHEA:17661]
  GTP + succinate + CoA = succinyl-CoA + GDP + phosphate [RHEA:22120]
  (S)-malate + ATP + CoA = (S)-malyl-CoA + ADP + phosphate [RHEA:26193]

Sub-pathway: fumarate from succinate (eukaryal route)
Step 1 of 1: succinate dehydrogenase (EC 1.3.5.1). Genes: E4K66_35485 (A0A4Y9KRC4), E4K66_35480 (A0A4Y9KUT4)
  a quinone + succinate = fumarate + a quinol [RHEA:40523]

Sub-pathway: (S)-malate from fumarate
Step 1 of 1: fumarate hydratase (EC 4.2.1.2). Genes: fumC (E4K66_07330, A0A4Y9LDK3)
  (S)-malate = fumarate + H2O [RHEA:12460]

Not placed at a step:
Other members. Genes: E4K66_36440 (A0A4Y9KSU6), sdhD (E4K66_35475, A0A4Y9KV59)
